(R)-pantothenate biosynthesis in Cupriavidus alkaliphilus

Class: Cofactor biosynthesis. Proteins placed by automatic annotation (unreviewed entries).

Sub-pathway: (R)-pantoate from 3-methyl-2-oxobutanoate
Step 1 of 2: 3-methyl-2-oxobutanoate hydroxymethyltransferase (EC 2.1.2.11). Genes: panB (FHX61_000206, A0A7W4V6Z4)
  (6R)-5,10-methylene-5,6,7,8-tetrahydrofolate + 3-methyl-2-oxobutanoate + H2O = 2-dehydropantoate + (6S)-5,6,7,8-tetrahydrofolate [RHEA:11824]
Step 2 of 2: 2-dehydropantoate 2-reductase (EC 1.1.1.169). Genes: FHX61_002296 (A0A7W4YQL4)
  (R)-pantoate + NADP(+) = 2-dehydropantoate + NADPH + H(+) [RHEA:16233]

Sub-pathway: beta-alanine from L-aspartate
Step 1 of 1: aspartate 1-decarboxylase (EC 4.1.1.11). Genes: panD (FHX61_000161, A0A1C3TWQ4)
  L-aspartate + H(+) = beta-alanine + CO2 [RHEA:19497]

Sub-pathway: (R)-pantothenate from (R)-pantoate and beta-alanine
Step 1 of 1: pantoate--beta-alanine ligase (AMP-forming) (EC 6.3.2.1). Genes: panC (FHX61_000330, A0A7W4YPC2)
  (R)-pantoate + beta-alanine + ATP = (R)-pantothenate + AMP + diphosphate + H(+) [RHEA:10912]
